Glycolysis in Ornithinimicrobium humiphilum

Class: Carbohydrate degradation. Proteins placed by automatic annotation (unreviewed entries).

Sub-pathway: D-glyceraldehyde 3-phosphate and glycerone phosphate from D-glucose
Step 3 of 4: 6-phosphofructokinase (EC 2.7.1.11). Genes: pfkA (FB476_3109, A0A543K6M6), FB476_2477 (A0A543KR85)
  beta-D-fructose 6-phosphate + ATP = beta-D-fructose 1,6-bisphosphate + ADP + H(+) [RHEA:16109]
Step 4 of 4: fructose-bisphosphate aldolase (EC 4.1.2.13). Genes: FB476_0321 (A0A543KK84)
  beta-D-fructose 1,6-bisphosphate = D-glyceraldehyde 3-phosphate + dihydroxyacetone phosphate [RHEA:14729]

Sub-pathway: D-glyceraldehyde 3-phosphate from glycerone phosphate
Step 1 of 1: triose-phosphate isomerase (EC 5.3.1.1). Genes: tpiA (FB476_1858, A0A543KPH4)
  D-glyceraldehyde 3-phosphate = dihydroxyacetone phosphate [RHEA:18585]

Sub-pathway: pyruvate from D-glyceraldehyde 3-phosphate
Step 2 of 5: phosphoglycerate kinase (EC 2.7.2.3). Genes: pgk (FB476_1859, A0A543KPE7)
  (2R)-3-phosphoglycerate + ATP = (2R)-3-phospho-glyceroyl phosphate + ADP [RHEA:14801]
Step 3 of 5: phosphoglycerate mutase (2,3-diphosphoglycerate-dependent) (EC 5.4.2.11); phosphoglycerate mutase (2,3-diphosphoglycerate-independent) (EC 5.4.2.12). Genes: gpmA (FB476_2741, A0A543K7L9)
  (2R)-2-phosphoglycerate = (2R)-3-phosphoglycerate [RHEA:15901]
Step 4 of 5: phosphopyruvate hydratase (EC 4.2.1.11). Genes: eno (FB476_0552, A0A543KKU9)
  (2R)-2-phosphoglycerate = phosphoenolpyruvate + H2O [RHEA:10164]
Step 5 of 5: pyruvate kinase (EC 2.7.1.40). Genes: FB476_1889 (A0A543KPK7)
  pyruvate + ATP = phosphoenolpyruvate + ADP + H(+) [RHEA:18157]
